One subsystem of AGORA2 Neglecta timonensis DSM 102082, a genome-scale metabolic model of Neglecta timonensis DSM 102082, version 2.01: 21 reactions and 25 genes.
Reactions are grouped by the subsystem they have in other AGORA2 strains.

1. Deoxyribokinase, EC 2.7.1.15
   ATP + 2-deoxy-D-ribose -> 2-deoxy-D-ribose 5-phosphate(2-) + ADP + H+  (cytoplasm)
   Genes: BN3911_RS14675 or rbsK
   Rhea 30874; KEGG R02750; MetaNetX MNXR97781

2. 2-Deoxy-D-ribose-5-phosphate acetaldehyde-lyase, EC 4.1.2.4
   2-deoxy-D-ribose 5-phosphate(2-) <-> Acetaldehyde + Glyceraldehyde 3-phosphate  (cytoplasm)
   Genes: BN3911_RS16990
   MetaNetX MNXR50871

3. 2-dehydro-3-deoxy-D-gluconate-6-phosphate, EC 4.1.2.14
   2-Dehydro-3-deoxy-D-gluconate 6-phosphate <-> Glyceraldehyde 3-phosphate + Pyruvate  (cytoplasm)
   Genes: eda
   MetaNetX MNXR55318

4. Transaldolase, EC 2.2.1.2
   Glyceraldehyde 3-phosphate + Sedoheptulose 7-phosphate <-> D-Erythrose 4-phosphate + D-Fructose 6-phosphate  (cytoplasm)
   Genes: BN3911_RS05895
   KEGG R01827; MetaNetX MNXR104715

5. Sedoheptulose 1,7-bisphosphate D-glyceraldehyde-3-phosphate-lyase, EC 4.1.2.13
   Sedoheptulose 1,7-bisphosphate <-> Dihydroxyacetone phosphate + D-Erythrose 4-phosphate  (cytoplasm)
   Genes: fba
   MetaNetX MNXR2186

6. Transketolase, EC 2.2.1.1
   D-Erythrose 4-phosphate + D-xylulose 5-phosphate(2-) <-> D-Fructose 6-phosphate + Glyceraldehyde 3-phosphate  (cytoplasm)
   Genes: BN3911_RS15230 or BN3911_RS13000 or BN3911_RS15235 or BN3911_RS13005
   KEGG R01830; MetaNetX MNXR104869

7. Transketolase, EC 2.2.1.1
   alpha-D-Ribose 5-phosphate + D-xylulose 5-phosphate(2-) <-> Glyceraldehyde 3-phosphate + Sedoheptulose 7-phosphate  (cytoplasm)
   Genes: BN3911_RS13000 or BN3911_RS15230 or BN3911_RS15235 or BN3911_RS13005
   MetaNetX MNXR104868

8. ATPSedoheptulose 7-phosphate 1-phosphotransferase, EC 2.7.1.11
   ATP + Sedoheptulose 7-phosphate -> ADP + H+ + Sedoheptulose 1,7-bisphosphate  (cytoplasm)
   Genes: BN3911_RS12405 or pfkA
   MetaNetX MNXR4174

9. 2-Deoxy-D-Ribose 1-Phosphate 1, 5-Phosphomutase Ec:5.4.2.7
   2-Deoxy-D-ribose 1-phosphate <-> 2-deoxy-D-ribose 5-phosphate(2-)  (cytoplasm)
   Genes: BN3911_RS16415
   MetaNetX MNXR4396

10. D-Glucono-1,5-lactone lactonohydrolase, EC 3.1.1.17
   Gluconolactone + H2O <-> D-gluconate + H+  (cytoplasm)
   Genes: BN3911_RS08080 or BN3911_RS08160 or BN3911_RS06020
   MetaNetX MNXR5689

11. Gluconate dehydratase, EC 4.2.1.39
   D-gluconate -> 2-Dehydro-3-deoxy-D-gluconate + H2O  (cytoplasm)
   Genes: BN3911_RS07525
   MetaNetX MNXR7637

12. gluconokinase, EC 2.7.1.12
   ATP + D-gluconate -> 6-Phospho-D-gluconate + ADP + H+  (cytoplasm)
   Genes: BN3911_RS06720
   Rhea 19436; KEGG R01737; MetaNetX MNXR100390

13. 6-Phosphogluconolactonase, EC 3.1.1.31
   6-phospho-D-glucono-1,5-lactone + H2O -> 6-Phospho-D-gluconate + H+  (cytoplasm)
   Genes: BN3911_RS15805
   Rhea 12559; KEGG R02035; MetaNetX MNXR102539

14. Phosphopentomutase, EC 5.4.2.-, 5.4.2.2, 5.4.2.7
   alpha-D-Ribose 1-phosphate <-> alpha-D-Ribose 5-phosphate  (cytoplasm)
   Genes: BN3911_RS16415
   MetaNetX MNXR103115

15. Phosphoribosylpyrophosphate Synthetase, EC 2.7.6.1
   ATP + alpha-D-Ribose 5-phosphate <-> AMP + H+ + 5-Phospho-alpha-D-ribose 1-diphosphate  (cytoplasm)
   Genes: BN3911_RS03805
   MetaNetX MNXR103215

16. Ribose-5-Phosphate Isomerase, EC 5.3.1.6
   alpha-D-Ribose 5-phosphate <-> D-ribulose 5-phosphate(2-)  (cytoplasm)
   Genes: rpiB
   MetaNetX MNXR104084

17. Ribulose 5-Phosphate 3-Epimerase, EC 5.1.3.1
   D-ribulose 5-phosphate(2-) <-> D-xylulose 5-phosphate(2-)  (cytoplasm)
   Genes: rpe
   KEGG R01529; MetaNetX MNXR104083

18. Ribokinase, EC 2.7.1.15
   ATP + D-ribose -> ADP + H+ + alpha-D-Ribose 5-phosphate  (cytoplasm)
   Genes: BN3911_RS14675 or rbsK
   MetaNetX MNXR103431

19. D-Ribulokinase, EC 2.7.1.47
   ATP + D-ribulose -> ADP + H+ + D-ribulose 5-phosphate(2-)  (cytoplasm)
   Genes: araB or BN3911_RS02450

20. L-ribulokinase (L-ribulose), EC 2.7.1.16
   ATP + L-Ribulose -> ADP + H+ + L-Ribulose 5-phosphate  (cytoplasm)
   Genes: araB or BN3911_RS02450
   MetaNetX MNXR5448

21. Xylulokinase, EC 2.7.1.17
   ATP + D-xylulose -> ADP + H+ + D-xylulose 5-phosphate(2-)  (cytoplasm)
   Genes: xylB
   KEGG R01639; MetaNetX MNXR105255

Subsystem: Pentose phosphate pathway